# Amino acid metabolism > biosynthesis > aspartate family > aspartate-derived amino acids > threonine

Organism: Tarenaya hassleriana
Source: MapMan bin assignment (PLAZA 5.0)

Amino acid metabolism > biosynthesis > aspartate family > aspartate-derived amino acids > threonine > threonine synthase (1):
- THA.LOC104820013

Identifier: 4.1.2.2.7
Parent bin: Amino acid metabolism > biosynthesis > aspartate family > aspartate-derived amino acids
Child terms with annotated genes: Amino acid metabolism > biosynthesis > aspartate family > aspartate-derived amino acids > threonine > threonine synthase (1)
